Pathway: Homologous recombination - Streptomyces tabacisoli
KEGG pathway stac03440
Organism: Streptomyces tabacisoli (Prokaryotes > Bacteria > Actinomycetota > Streptomyces)
The steps and any description are KEGG's general ones. This genome's genes are matched to them by orthology.
Only part of this genome's gene assignments is listed here.
Class: Genetic Information Processing > Replication and repair

## Genes
- ruvC (ABII15_06805): crossover junction endodeoxyribonuclease RuvC [K01159; EC 3.1.21.10]
- dnaB (ABII15_19355): replicative DNA helicase [K02314; EC 5.6.2.3]
- dnaG (ABII15_12780): DNA primase [K02316; EC 2.7.7.101]
- polA (ABII15_10135): DNA polymerase I [K02335; EC 2.7.7.7]
- dnaE (ABII15_10580): DNA polymerase III subunit alpha [K02337; EC 2.7.7.7]
- dnaN (ABII15_19195): DNA polymerase III subunit beta [K02338; EC 2.7.7.7]
- holA (ABII15_13220): DNA polymerase III subunit delta [K02340; EC 2.7.7.7]
- ABII15_30015: 3'-5' exonuclease [K02342; EC 2.7.7.7]
- ruvA (ABII15_06800): Holliday junction branch migration protein RuvA [K03550]
- ruvB (ABII15_06795): holliday junction DNA helicase RuvB [K03551; EC 5.6.2.4]
- recA (ABII15_28600): recombination protein RecA [K03553]
- recX (ABII15_28605): regulatory protein [K03565]
- recO (ABII15_12975): DNA repair protein RecO (recombination protein O) [K03584]
- recF (ABII15_19185): DNA replication and repair protein RecF [K03629]
- recN (ABII15_08690): DNA repair protein RecN (Recombination protein N) [K03631]
- recG (ABII15_27505): ATP-dependent DNA helicase RecG [K03655; EC 5.6.2.4]
- pcrA (ABII15_23410): DNA helicase PcrA [K03657; EC 5.6.2.4]
